Organism: Salinimonas sediminis N102, genome GCF_003429285.1 (Gammaproteobacteria); 10 of 12 orthologous groups of one pathway present.

- ArgA, N-acetylglutamate synthase (COG1246; EC 2.3.1.1): D0Y50_RS01770 (WP_108565676.1, 437 aa), D0Y50_RS06335 (WP_117318646.1, 139 aa), D0Y50_RS07610 (WP_117316261.1, 157 aa), D0Y50_RS17250 (WP_108568905.1, 306 aa)
  L-glutamate + acetyl-CoA = N-acetyl-L-glutamate + CoA + H(+)
- ArgB, N-acetylglutamate kinase (COG0548; EC 2.7.2.8): D0Y50_RS01770 (WP_108565676.1, 437 aa), D0Y50_RS01790 (WP_108565672.1, 261 aa)
  N-acetyl-L-glutamate + ATP = N-acetyl-L-glutamyl 5-phosphate + ADP
- ArgC, N-acetyl-gamma-glutamylphosphate reductase (COG0002; EC 1.2.1.38): D0Y50_RS01795 (WP_117315212.1, 339 aa)
  N-acetyl-L-glutamate 5-semialdehyde + phosphate + NADP(+) = N-acetyl-L-glutamyl 5-phosphate + NADPH + H(+)
- ArgD, Acetylornithine aminotransferase (COG4992; EC 2.6.1.11;EC 2.6.1.17): D0Y50_RS01645 (WP_117315190.1, 402 aa)
  N(2)-acetyl-L-ornithine + 2-oxoglutarate = N-acetyl-L-glutamate 5-semialdehyde + L-glutamate; N-succinyl-(2S,6S)-2,6-diaminopimelate + 2-oxoglutarate = (S)-2-succinylamino-6-oxoheptanedioate + L-glutamate
- ArgE, Acetylornithine deacetylase (COG0624; EC 3.5.1.16): D0Y50_RS07115 (WP_108566296.1, 375 aa), D0Y50_RS07310 (WP_108566259.1, 418 aa), D0Y50_RS13270 (WP_117317356.1, 391 aa), D0Y50_RS14100 (WP_117317501.1, 439 aa), D0Y50_RS18760 (WP_117318425.1, 483 aa)
  N(2)-acetyl-L-ornithine + H2O = L-ornithine + acetate
- CarA, Carbamoylphosphate synthase small subunit (COG0505; EC 6.3.5.5): D0Y50_RS06690 (WP_108566394.1, 377 aa)
  hydrogencarbonate + L-glutamine + 2 ATP + H2O = carbamoyl phosphate + L-glutamate + 2 ADP + phosphate + 2 H(+)
- CarB, Carbamoylphosphate synthase large subunit (COG0458; EC 6.3.5.5): D0Y50_RS04675 (WP_117315747.1, 310 aa), D0Y50_RS06695 (WP_108566367.1, 1073 aa)
  hydrogencarbonate + L-glutamine + 2 ATP + H2O = carbamoyl phosphate + L-glutamate + 2 ADP + phosphate + 2 H(+)
- ArgF, Ornithine carbamoyltransferase (COG0078; EC 2.1.3.3): D0Y50_RS01785 (WP_108565673.1, 303 aa)
  carbamoyl phosphate + L-ornithine = L-citrulline + phosphate + H(+)
- ArgG, Argininosuccinate synthase (COG0137; EC 6.3.4.5): D0Y50_RS01780 (WP_117315210.1, 404 aa)
  L-citrulline + L-aspartate + ATP = 2-(N(omega)-L-arginino)succinate + AMP + diphosphate + H(+)
- ArgH, Argininosuccinate lyase (COG0165; EC 4.3.2.1): D0Y50_RS01775 (WP_117315207.1, 461 aa)
  2-(N(omega)-L-arginino)succinate = fumarate + L-arginine
Not found in this genome: ArgJ (COG1364), ArgD (COG0160)

Pathway or system: Arginine biosynthesis.
